# O-Antigen nucleotide sugar biosynthesis - Lacunisphaera limnophila
KEGG pathway obg00541
Organism: Lacunisphaera limnophila (Prokaryotes > Bacteria > Verrucomicrobiota > Lacunisphaera)
Derived from the reference map by orthology, which does not show that the pathway is active here.
Class: Metabolism > Glycan biosynthesis and metabolism

The O-antigen is a repetitive glycan polymer with a repeat unit of two to six sugar residues, and comprises the outermost and immunogenic domain of the lipopolysaccharide (map00540). Most of the sugar residues are derived from nucleotide sugars and the genes for their biosynthesis seem to be well conserved among Gram-negative bacterial species. They include UDP-sugars synthesized from Glc-1P via UDP-Glc or from GlcNAc-1P via UDP-GlcNAc, GDP-sugars synthesized from Fru-6P via GDP-Man, and dTDP-sugars and CDP-sugars synthesized from Glc-1P via dTDP-Glc and CDP-Glc, respectively. CMP-sugars are also synthesized from UDP-GlcNAc. The O-antigen nucleotide sugar biosynthesis genes often form gene clusters with glycosyltransferase genes and other processing genes such as for translocation and polymerization.

UDP-L-FucNAc biosynthesis, UDP-GlcNAc => UDP-L-FucNAc (module M00923, complete in this genome)
1) UDP-N-acetyl-alpha-D-glucosamine => UDP-2-acetamido-2,6-dideoxy-beta-L-arabino-hexos-4-ulose. UDP-N-acetyl-alpha-D-glucosamine <=> UDP-2-acetamido-2,6-dideoxy-beta-L-arabino-hexos-4-ulose + H2O (R09697, EC 4.2.1.115). Catalysed by UDP-N-acetylglucosamine 4,6-dehydratase: capD (Verru16b_02062).
2) UDP-2-acetamido-2,6-dideoxy-beta-L-arabino-hexos-4-ulose <=> UDP-2-acetamido-2,6-dideoxy-beta-L-lyxo-4-hexulose (R12553, EC 1.1.1.367). Catalysed by UDP-2-acetamido-2,6-beta-L-arabino-hexul-4-ose reductase: Verru16b_02063.
3) UDP-2-acetamido-2,6-dideoxy-beta-L-lyxo-4-hexulose => UDP-2-acetamido-2,6-dideoxy-beta-L-talose. UDP-2-acetamido-2,6-dideoxy-beta-L-lyxo-4-hexulose + NADPH + H+ <=> UDP-2-acetamido-2,6-dideoxy-beta-L-talose + NADP+ (R12552, EC 1.1.1.367). Catalysed by UDP-2-acetamido-2,6-beta-L-arabino-hexul-4-ose reductase: Verru16b_02063.
4) UDP-2-acetamido-2,6-dideoxy-beta-L-talose <=> UDP-N-acetyl-beta-L-fucosamine (R10676, EC 5.1.3.28). Catalysed by UDP-N-acetyl-L-fucosamine synthase: wbpI (Verru16b_02064).

GDP-L-Fuc biosynthesis, GDP-Man => GDP-L-Fuc (module M01016, complete in this genome)
1) GDP-mannose => GDP-4-dehydro-6-deoxy-D-mannose. GDP-mannose <=> GDP-4-dehydro-6-deoxy-D-mannose + H2O (R00888, EC 4.2.1.47). Catalysed by GDPmannose 4,6-dehydratase: gmd_2 (Verru16b_02993), gmd_1 (Verru16b_02273).
2) GDP-4-dehydro-6-deoxy-D-mannose => GDP-L-fucose. GDP-L-fucose + NADP+ <=> GDP-4-dehydro-6-deoxy-D-mannose + NADPH + H+ (R05692, EC 1.1.1.271). Catalysed by GDP-L-fucose synthase: fcl (Verru16b_02274).

dTDP-L-Rha biosynthesis, Glc-1P => dTDP-L-Rha (module M00793, partly present)
1) D-Glucose 1-phosphate => dTDP-glucose. dTTP + D-Glucose 1-phosphate <=> Diphosphate + dTDP-glucose (R02328, EC 2.7.7.24). Catalysed by glucose-1-phosphate thymidylyltransferase: rmlA2 (Verru16b_02007).
2) dTDP-glucose => dTDP-4-oxo-6-deoxy-D-glucose. dTDP-glucose <=> dTDP-4-oxo-6-deoxy-D-glucose + H2O (R06513, EC 4.2.1.46). Catalysed by dTDP-glucose 4,6-dehydratase: rffG (Verru16b_02008).
3) dTDP-4-oxo-6-deoxy-D-glucose => dTDP-4-dehydro-beta-L-rhamnose. Reaction R06514. No gene is listed for this step.
4) dTDP-4-dehydro-beta-L-rhamnose => dTDP-L-rhamnose. Reaction R02777. No gene is listed for this step.

Further reactions
* UDP-glucose => UDP-glucuronate. UDP-glucose + H2O + 2 NAD+ <=> UDP-glucuronate + 2 NADH + 2 H+ (R00286, EC 1.1.1.22). Catalysed by UDPglucose 6-dehydrogenase: tuaD (Verru16b_02477).
* N-Acetyl-D-mannosamine 6-phosphate <=> N-Acetylneuraminate 9-phosphate. N-Acetylneuraminate 9-phosphate + Orthophosphate <=> N-Acetyl-D-mannosamine 6-phosphate + Phosphoenolpyruvate + H2O (R04435, EC 2.5.1.56). Catalysed by N-acetylneuraminate synthase: legI (Verru16b_02050).
* CDP-3,6-dideoxy-D-glucose <=> CDP-3,6-dideoxy-D-mannose (R04266, EC 5.1.3.10). Catalysed by CDP-paratose 2-epimerase: rfbE_1 (Verru16b_02012), rfbE_2 (Verru16b_02015).
* UDP-N-acetyl-2-amino-2-deoxy-D-glucuronate => UDP-2-acetamido-2-deoxy-alpha-D-ribo-hex-3-uluronate. UDP-N-acetyl-2-amino-2-deoxy-D-glucuronate + NAD+ <=> UDP-2-acetamido-2-deoxy-alpha-D-ribo-hex-3-uluronate + NADH + H+ (R10140, EC 1.1.1.335). Catalysed by UDP-N-acetyl-2-amino-2-deoxyglucuronate dehydrogenase: afr_3 (Verru16b_02254).
* N-Acetyl-D-mannosamine => N-Acetylneuraminate. N-Acetylneuraminate + Orthophosphate <=> N-Acetyl-D-mannosamine + Phosphoenolpyruvate + H2O (R01804, EC 2.5.1.56). Catalysed by N-acetylneuraminate synthase: legI.
* D-Mannose 1-phosphate <=> GDP-mannose. GTP + D-Mannose 1-phosphate <=> Diphosphate + GDP-mannose (R00885, EC 2.7.7.13). Catalysed by mannose-1-phosphate guanylyltransferase: algA (Verru16b_02607).
* N-Acetyl-alpha-D-glucosamine 1-phosphate => UDP-N-acetyl-alpha-D-glucosamine. UTP + N-Acetyl-alpha-D-glucosamine 1-phosphate <=> Diphosphate + UDP-N-acetyl-alpha-D-glucosamine (R00416, EC 2.7.7.23). Catalysed by bifunctional UDP-N-acetylglucosamine pyrophosphorylase / glucosamine-1-phosphate N-acetyltransferase: glmU (Verru16b_02411).

Other genes on the map
* galE_2 (Verru16b_02919): UDP-glucose 4-epimerase [K01784; EC 5.1.3.2]
* fcf1_1 (Verru16b_02040): dTDP-4-dehydro-6-deoxyglucose reductase [K01784; EC 5.1.3.2]
* fcf1_2 (Verru16b_02051): dTDP-4-dehydro-6-deoxyglucose reductase [K01784; EC 5.1.3.2]
* strE_1 (Verru16b_02001): dTDP-glucose 4,6-dehydratase [K01784; EC 5.1.3.2]
* strE_3 (Verru16b_02992): dTDP-glucose 4,6-dehydratase [K08679; EC 5.1.3.6]
* gmuF_1 (Verru16b_01265): putative mannose-6-phosphate isomerase GmuF [K01809; EC 5.3.1.8]
* gmuF_2 (Verru16b_02127): putative mannose-6-phosphate isomerase GmuF [K01809; EC 5.3.1.8]

Compounds on the reference map, across all species
UDP-glucose; UDP-N-acetyl-alpha-D-glucosamine; UDP-alpha-D-galactose; D-Fructose 6-phosphate; GDP-mannose; D-Glucose 1-phosphate; CMP-N-acetylneuraminate; UDP-glucuronate; UDP-N-acetyl-D-galactosamine; N-Acetylneuraminate; D-Mannose 6-phosphate; GDP-L-fucose; CDP-glucose; UDP-D-galacturonate; D-Mannose 1-phosphate; N-Acetyl-D-mannosamine; dTDP-4-dehydro-beta-L-rhamnose; dTDP-glucose; UDP-N-acetyl-D-mannosamine; CDP-4-dehydro-6-deoxy-D-glucose; GDP-4-dehydro-6-deoxy-D-mannose; CDP-abequose; UDP-L-iduronate; GDP-6-deoxy-D-talose; GDP-6-deoxy-D-mannose; dTDP-6-deoxy-beta-L-talose; dTDP-L-rhamnose; CDP-3,6-dideoxy-D-glucose; CDP-3,6-dideoxy-D-mannose; UDP-alpha-D-galactofuranose; dTDP-4-amino-4,6-dideoxy-D-glucose; CDP-4-dehydro-3,6-dideoxy-D-glucose; dTDP-4-amino-4,6-dideoxy-D-galactose; N-Acetyl-alpha-D-glucosamine 1-phosphate; UDP-N-acetyl-2-amino-2-deoxy-D-glucuronate; UDP-2-acetamido-4-dehydro-2,6-dideoxyglucose; UDP-2-acetamido-4-amino-2,4,6-trideoxy-alpha-D-glucose; dTDP-4-acetamido-4,6-dideoxy-D-glucose; UDP-N-acetyl-D-mannosaminouronate; dTDP-D-fucose; dTDP-4-oxo-6-deoxy-D-glucose; dTDP-3-oxo-6-deoxy-D-glucose; dTDP-3-amino-3,6-dideoxy-D-glucose; UDP-N-acetyl-D-galactosaminuronic acid; CDP-4-dehydro-3,6-dideoxy-D-glucose epimer; CDP-ascarylose; UDP-2,3-diacetamido-2,3-dideoxy-alpha-D-glucuronate; UDP-2,3-diacetamido-2,3-dideoxy-alpha-D-mannuronate; UDP-2-acetamido-2,6-dideoxy-beta-L-arabino-hexos-4-ulose; dTDP-3-amino-3,6-dideoxy-alpha-D-galactopyranose; dTDP-3-dehydro-6-deoxy-alpha-D-galactopyranose; UDP-4-amino-4,6-dideoxy-N-acetyl-beta-L-altrosamine; UDP-2,4-bis(acetamido)-2,4,6-trideoxy-beta-L-altropyranose; 2,4-Bis(acetamido)-2,4,6-trideoxy-beta-L-altropyranose; Pseudaminic acid; CMP-pseudaminic acid; dTDP-3-acetamido-3,6-dideoxy-alpha-D-galactopyranose; UDP-2-acetamido-3-amino-2,3-dideoxy-alpha-D-glucuronate; UDP-2-acetamido-2-deoxy-alpha-D-ribo-hex-3-uluronate; dTDP-4-acetamido-4,6-dideoxy-alpha-D-galactose; GDP-4-dehydro-3,6-dideoxy-alpha-D-mannose; GDP-beta-L-colitose; GDP-4-amino-4,6-dideoxy-alpha-D-mannose; GDP-4-acetamido-4,6-dideoxy-alpha-D-mannose; dTDP-alpha-D-fucofuranose; UDP-2-acetamido-2,6-dideoxy-beta-L-talose; UDP-2-acetamido-2,6-dideoxy-beta-L-lyxo-4-hexulose; UDP-N-acetyl-beta-L-fucosamine; UDP-2-acetamido-2-deoxy-alpha-D-galacturonamide; UDP-2,3-dideoxy-2-acetamido-3-acetamidino-alpha-D-mannuronic acid; UDP-2-acetamido-4-(D-alanylamino)-2,4,6-trideoxy-alpha-D-glucopyranose; UDP-2-acetamido-4-(D-alanylamino)-2,4,6-trideoxy-alpha-D-mannopyranose; 2-Acetamido-4-(D-alanylamino)-2,4,6-trideoxy-D-mannopyranose; 5-N-Acetyl-7-N-(D-alanyl)-legionaminic acid; CMP-5-N-acetyl-7-N-(D-alanyl)-legionaminic acid; UDP-2,4-diacetamido-2,4,6-trideoxy-beta-L-idose; UDP-2,4-diacetamido-2,4,6-trideoxy-beta-L-gulose; 2,4-Diacetamido-2,4,6-trideoxy-beta-L-gulose; 5,7-Diacetamido-3,5,7,9-tetradeoxy-L-glycero-D-galacto-non-2-ulosonic acid; CMP-5,7-diacetamido-3,5,7,9-tetradeoxy-L-glycero-D-galacto-non-2-ulosonic acid; dTDP-3-acetamido-3,6-dideoxy-alpha-D-glucose; UDP-2-acetamido-2,6-dideoxy-beta-L-mannose; UDP-2-acetamido-2,6-dideoxy-beta-L-glucose; UDP-2-acetamido-2,6-dideoxy-alpha-D-galactose; UDP-2-acetamido-2,6-dideoxy-alpha-D-glucose; UDP-2,6-dideoxy-2-acetamidino-beta-L-galactose; UDP-4-amino-4,6-dideoxy-N-acetyl-beta-L-idosamine; GDP-N-formyl-alpha-D-perosamine; UDP-2-acetamido-4-amino-2,4,6-trideoxy-D-galactose; UDP-2-acetamido-2-deoxy-L-altruronic acid

Modules complete in this genome
* CMP-KDO biosynthesis, ribulose-5P => CMP-KDO (M00063)
* UDP-L-FucNAc biosynthesis, UDP-GlcNAc => UDP-L-FucNAc (M00923)
* GDP-L-Fuc biosynthesis, GDP-Man => GDP-L-Fuc (M01016)

Related pathways
* Amino sugar and nucleotide sugar metabolism
